Valine, leucine and isoleucine degradation in Yeguia hominis
Subsystem of 2763662.3 (emmamglass/ProbioticsAndWomensHealth), a genome-scale metabolic model of Yeguia hominis. It holds 10 reactions and 7 genes.
The model file names no subsystems; reactions are grouped by the subsystem or pathway that their identifiers have in BiGG, VMH, KEGG or MetaCyc, so a group may be only a fragment of its pathway.
Identifiers like ruj:E5Z56_10155 are KEGG genes, often of other species, which seem to stand in for this genome's matching genes.

1. Valine Transaminase, EC 2.6.1.42, 2.6.1.6
   L-Valine + 2-Oxoglutarate <-> 3-Methyl-2-oxobutanoate + L-Glutamate  (cytosol)
   Genes: ruj:E5Z56_10155

2. Isoleucine Transaminase, EC 2.6.1.42
   L-Isoleucine + 2-Oxoglutarate <-> 3MOP + L-Glutamate  (cytosol)
   Genes: ruj:E5Z56_10155

3. BRANCHED-CHAINAMINOTRANSFERLEU-RXN, EC 2.6.1.42, 2.6.1.6, 2.6.1.67
   L-Leucine + 2-Oxoglutarate <-> 4MOP + L-Glutamate  (cytosol)
   Genes: ruj:E5Z56_10155

4. 3-methyl-2-oxobutanoate dehydrogenase, 4-Methyl-2-oxopentanoate transforming, EC 1.2.4.4
   TPP + H+ + 4MOP <-> 3-Methyl-1-hydroxybutyl-TPP + CO2  (cytosol)
   Genes: css:Cst_c08650 or sta:STHERM_c19760

5. 3-methyl-2-oxobutanoate dehydrogenase, 3-Methyl-2-oxopentanoate transforming, EC 1.2.4.4
   TPP + H+ + 3MOP <-> 2-Methyl-1-hydroxybutyl-TPP + CO2  (cytosol)
   Genes: css:Cst_c08650 or sta:STHERM_c19760

6. 3-methyl-2-oxobutanoate dehydrogenase, EC 1.2.4.4
   TPP + H+ + 3-Methyl-2-oxobutanoate <-> CO2 + 2-Methyl-1-hydroxypropyl-TPP  (cytosol)
   Genes: css:Cst_c08650 or sta:STHERM_c19760

7. 3-methyl-2-oxobutanoate dehydrogenase, 2-Methyl-1-hydroxypropyl-ThPP transforming, EC 1.2.4.4
   2-Methyl-1-hydroxypropyl-TPP + Lipoamide <-> TPP + S-(2-Methylpropionyl)-dihydrolipoamide  (cytosol)
   Genes: css:Cst_c08650 or sta:STHERM_c19760

8. Methylmalonyl-Coa Epimerase, EC 5.1.99.1
   L-methylmalonyl-CoA <-> D-methylmalonyl-CoA  (cytosol)
   Genes: mas:Mahau_2039 or pms:KNP414_05014

9. Propionyl-Coa Carboxylase, EC 6.4.1.3
   ATP + Propionyl-CoA + H2CO3 -> ADP + Phosphate + H+ + D-methylmalonyl-CoA  (cytosol)
   Genes: hhb:Hhub_2879

10. Isovaleryl-Coa Dehydrogenase, EC 1.3.8.4, 1.3.99.10, 1.3.99.3
   Isovaleryl-CoA + FAD <-> Dimethylacryloyl-CoA + FADH2  (cytosol)
   Genes: dalk:DSCA_58830

Genes: ruj:E5Z56_10155, mas:Mahau_2039, pms:KNP414_05014, css:Cst_c08650, sta:STHERM_c19760, hhb:Hhub_2879, dalk:DSCA_58830